Methylglyoxal degradation in Imshaugia aleurites

Class: Secondary metabolite metabolism. Proteins placed by automatic annotation (unreviewed entries).

Other members. Genes: GLO1 (IMSHALPRED_011097, A0A8H3G685)
